Carbohydrate metabolism > sucrose metabolism > biosynthesis > sucrose-phosphate synthase
Oropetium thomaeum, MapMan bin assignment (PLAZA 5.0)

Identifier: 3.1.2.7
Parent bin: Carbohydrate metabolism > sucrose metabolism > biosynthesis

Genes assigned to this bin (4):
Ot_Chr2_g15790 Ot_Chr9_g25526 Ot_Chr1_gn31329 Ot_Chr3_g09036
